Chromatin organisation > DNA methylation > RNA-independent DNA methylation > ASI1-AIPP1-EDM2 chromatin silencing regulator complex
Saccharum spontaneum, MapMan bin assignment (PLAZA 5.0)

Identifier: 12.5.2.5
Parent bin: Chromatin organisation > DNA methylation > RNA-independent DNA methylation
Child terms with annotated genes: Chromatin organisation > DNA methylation > RNA-independent DNA methylation > ASI1-AIPP1-EDM2 chromatin silencing regulator complex > component ASI1/IBM2 (3); Chromatin organisation > DNA methylation > RNA-independent DNA methylation > ASI1-AIPP1-EDM2 chromatin silencing regulator complex > component AIPP1/EDM3 (2); Chromatin organisation > DNA methylation > RNA-independent DNA methylation > ASI1-AIPP1-EDM2 chromatin silencing regulator complex > component EDM2 (1)

Chromatin organisation > DNA methylation > RNA-independent DNA methylation > ASI1-AIPP1-EDM2 chromatin silencing regulator complex > component ASI1/IBM2 (3):
- Sspon.05G0021140-2B
- Sspon.03G0011570-1A
- Sspon.05G0021140-3C

Chromatin organisation > DNA methylation > RNA-independent DNA methylation > ASI1-AIPP1-EDM2 chromatin silencing regulator complex > component AIPP1/EDM3 (2):
- Sspon.02G0021280-1A
- Sspon.02G0021280-2C

Chromatin organisation > DNA methylation > RNA-independent DNA methylation > ASI1-AIPP1-EDM2 chromatin silencing regulator complex > component EDM2 (1):
Sspon.02G0017480-1A
